One subsystem of Path2Models BMID000000140519, a genome-scale metabolic model of Carnobacterium sp. (strain 17-4): 1 reaction and 1 gene.
The model assigns no subsystems; reactions are grouped by the KEGG pathway of their KEGG reaction, so a group may be only a fragment of its pathway. Arrows are two-way because the pipeline did not curate directions.

reaction | equation | compartment | EC | gene rule | PMID
farnesyl-diphosphate:farnesyl-diphosphate farnesyltransferase | 2 Farnesyl diphosphate <-> diphosphate(3-) + presqualene diphosphate | intracellular | 2.5.1.-, 2.5.1.103, 2.5.1.21, 2.5.1.96 | MetaCyc_GHHT_1923_MONOMER | -

Subsystem: Steroid biosynthesis